# Glycine, serine and threonine metabolism - Paraperibacillus marinus
KEGG pathway pmaf00260
Organism: Paraperibacillus marinus (Prokaryotes > Bacteria > Bacilli > Paraperibacillus)
The steps and any description are KEGG's general ones. This genome's genes are matched to them by orthology.
Only part of this genome's gene assignments is listed here.
Class: Metabolism > Amino acid metabolism

Serine is derived from 3-phospho-D-glycerate, an intermediate of glycolysis, and glycine is derived from serine. Threonine is an essential amino acid, which animals cannot synthesize. In bacteria and plants, threonine is derived from aspartate.

Serine biosynthesis, glycerate-3P => serine (module M00020, partly present)
1. 3-Phospho-D-glycerate <=> 3-Phosphonooxypyruvate. 3-Phospho-D-glycerate + NAD+ <=> 3-Phosphonooxypyruvate + NADH + H+ (R01513, EC 1.1.1.95). Catalysed by D-3-phosphoglycerate dehydrogenase / 2-oxoglutarate reductase: serA (V1498_07780).
2. 3-Phosphonooxypyruvate <=> O-Phospho-L-serine. O-Phospho-L-serine + 2-Oxoglutarate <=> 3-Phosphonooxypyruvate + L-Glutamate (R04173, EC 2.6.1.52). Catalysed by phosphoserine aminotransferase: serC (V1498_16785).
3. O-Phospho-L-serine => L-Serine. Reaction R00582.

Further reactions
4-Phospho-L-aspartate => L-Aspartate 4-semialdehyde. L-Aspartate 4-semialdehyde + Orthophosphate + NADP+ <=> 4-Phospho-L-aspartate + NADPH + H+ (R02291, EC 1.2.1.11). Catalysed by aspartate-semialdehyde dehydrogenase: asd (V1498_14065).
L-Homoserine => O-Phospho-L-homoserine. ATP + L-Homoserine <=> ADP + O-Phospho-L-homoserine (R01771, EC 2.7.1.39). Catalysed by homoserine kinase: thrB (V1498_18035).
Glycine <=> L-Serine. 5,10-Methylenetetrahydrofolate + Glycine + H2O <=> Tetrahydrofolate + L-Serine (R00945, EC 2.1.2.1). Catalysed by glycine hydroxymethyltransferase: glyA (V1498_21100).
L-Serine => Pyruvate. L-Serine <=> Pyruvate + Ammonia (R00220, EC 4.3.1.19). Catalysed by threonine dehydratase: ilvA (V1498_08465).
Glycine + Lipoylprotein <=> [Protein]-S8-aminomethyldihydrolipoyllysine + CO2 (R03425, EC 1.4.4.2). Catalysed by glycine cleavage system P protein (glycine dehydrogenase) subunit 1: gcvPA (V1498_07025).
[Protein]-S8-aminomethyldihydrolipoyllysine + Tetrahydrofolate <=> Dihydrolipoylprotein + 5,10-Methylenetetrahydrofolate + Ammonia (R04125, EC 2.1.2.10). Catalysed by glycine cleavage system T protein (aminomethyltransferase): gcvT (V1498_07020).
L-Threonine => 2-Oxobutanoate. L-Threonine <=> 2-Oxobutanoate + Ammonia (R00996, EC 4.3.1.19). Catalysed by threonine dehydratase: ilvA.
L-Threonine => L-2-Amino-3-oxobutanoic acid. L-Threonine + NAD+ <=> L-2-Amino-3-oxobutanoic acid + NADH + H+ (R01465, EC 1.1.1.103). Catalysed by threonine 3-dehydrogenase: tdh (V1498_13930).
L-Serine => L-Tryptophan. L-Serine + Indoleglycerol phosphate <=> L-Tryptophan + D-Glyceraldehyde 3-phosphate + H2O (R02722, EC 4.2.1.20). Catalysed by tryptophan synthase alpha chain: trpA (V1498_09360).
2-Phospho-D-glycerate <=> 3-Phospho-D-glycerate (R01518, EC 5.4.2.11, 5.4.2.12). Catalysed by 2,3-bisphosphoglycerate-dependent phosphoglycerate mutase: V1498_19190; 2,3-bisphosphoglycerate-independent phosphoglycerate mutase: gpmI (V1498_18875).

Other genes on the map
gcvH (V1498_18270): glycine cleavage system H protein [K02437]
